DTDP-L-rhamnose biosynthesis in Aestuariibaculum marinum

Class: Carbohydrate biosynthesis. Proteins placed by automatic annotation (unreviewed entries).

Member: dTDP-4-dehydrorhamnose 3,5-epimerase (EC 5.1.3.13). Genes: rfbC (ICJ85_04915, A0A8J6PR49)
  dTDP-4-dehydro-6-deoxy-alpha-D-glucose = dTDP-4-dehydro-beta-L-rhamnose [RHEA:16969]
Member: dTDP-4-dehydrorhamnose reductase (EC 1.1.1.133). Genes: rfbD (ICJ85_04920, A0A8J6PS26), ICJ85_01440 (A0A8J6U6D8)
  dTDP-beta-L-rhamnose + NADP(+) = dTDP-4-dehydro-beta-L-rhamnose + NADPH + H(+) [RHEA:21796]
